# Chemical carcinogenesis - DNA adducts - Odobenus rosmarus divergens (Pacific walrus)
KEGG pathway oro05204
Organism: Odobenus rosmarus divergens (Pacific walrus) (Eukaryotes > Animals > Mammals > Carnivora)
Genes are placed on KEGG's reference pathway by orthology. The organism may not use every step.
Class: Human Diseases > Cancer: overview

Genes:
101367643: arylamine N-acetyltransferase 1 [K00622; EC 2.3.1.5]
101379176: UDP-glucuronosyltransferase 2B31-like isoform X1 [K00699; EC 2.4.1.17]
101380145: UDP-glucuronosyltransferase 2A2 isoform X1 [K00699; EC 2.4.1.17]
101380276: UDP-glucuronosyltransferase 1-3 isoform X1 [K00699; EC 2.4.1.17]
MGST3 (101364329): microsomal glutathione S-transferase 3 [K00799; EC 2.5.1.18]
GSTM3 (101365935): glutathione S-transferase Mu 3 [K00799; EC 2.5.1.18]
MGST2 (101368726): microsomal glutathione S-transferase 2 [K00799; EC 2.5.1.18]
101375310: glutathione S-transferase A2 [K00799; EC 2.5.1.18]
GSTA4 (101375600): glutathione S-transferase A4 [K00799; EC 2.5.1.18]
101376063: LOW QUALITY PROTEIN: glutathione S-transferase Mu 1 [K00799; EC 2.5.1.18]
GSTO1 (101376323): glutathione S-transferase omega-1 isoform X1 [K00799; EC 2.5.1.18]
GSTO2 (101376797): glutathione S-transferase omega-2 isoform X1 [K00799; EC 2.5.1.18]
MGST1 (101377040): microsomal glutathione S-transferase 1 [K00799; EC 2.5.1.18]
101377307: glutathione S-transferase theta-1-like [K00799; EC 2.5.1.18]
101377598: glutathione S-transferase theta-4 [K00799; EC 2.5.1.18]
101377874: glutathione S-transferase theta-1 isoform X1 [K00799; EC 2.5.1.18]
101378163: glutathione S-transferase theta-1-like isoform X1 [K00799; EC 2.5.1.18]
101379260: glutathione S-transferase A1-like [K00799; EC 2.5.1.18]
101379552: LOW QUALITY PROTEIN: glutathione S-transferase-like [K00799; EC 2.5.1.18]
101380863: sulfotransferase 1A1 [K01014; EC 2.8.2.1]
EPHX1 (101368385): LOW QUALITY PROTEIN: epoxide hydrolase 1 [K01253; EC 3.3.2.9]
HPGDS (101376365): hematopoietic prostaglandin D synthase [K04097; EC 5.3.99.2, 2.5.1.18]
101382250: cytochrome P450 1A1 [K07408; EC 1.14.14.1]
101381962: cytochrome P450 1A2 isoform X2 [K07409; EC 1.14.14.1]
101365942: cytochrome P450 1B1 [K07410; EC 1.14.14.1]
101365057: cytochrome P450 2C23-like [K07413; EC 1.14.14.1]
101365655: cytochrome P450 2C41 isoform X1 [K07413; EC 1.14.14.1]
101383285: cytochrome P450 2C21 isoform X1 [K07413; EC 1.14.14.1]
101365364: cytochrome P450 2E1 [K07415; EC 1.14.14.-]
101368110: cytochrome P450 3A12 [K07424; EC 1.14.14.1]
PTGS2 (101375484): prostaglandin G/H synthase 2 [K11987; EC 1.14.99.1]
GSTK1 (101383354): glutathione S-transferase kappa 1 isoform X1 [K13299; EC 2.5.1.18]
HSD11B1L (101367811): hydroxysteroid 11-beta-dehydrogenase 1-like protein isoform X2 [K15680; EC 1.1.1.146]
HSD11B1 (101369340): corticosteroid 11-beta-dehydrogenase isozyme 1 [K15680; EC 1.1.1.146]
101363382: glutathione S-transferase P [K23790; EC 2.5.1.18]
101363675: glutathione S-transferase P-like [K23790; EC 2.5.1.18]
